One subsystem of EMBL GEMs Skermania piniformis NBRC 15059, a genome-scale metabolic model of Skermania piniformis NBRC 15059: 5 reactions and 3 genes.
The model file names no subsystems; reactions are grouped by the subsystem or pathway that their identifiers have in BiGG, VMH, KEGG or MetaCyc, so a group may be only a fragment of its pathway.

1. 3-oxoadipate enol-lactone hydrolase, EC 3.1.1.24
   H2O + 5-Oxo-4,5-dihydrofuran-2-acetate → H+ + 3-Oxoadipate  (cytosol)
   Genes: WP_066467135.1

2. 3-oxoadipate CoA-transferase, EC 2.8.3.6
   Succinyl-CoA + 3-Oxoadipate → 3-Oxoadipyl-CoA + Succinate  (cytosol)

3. Vanillateoxygen oxidoreductase  demethylating, EC 1.14.13.82
   H+ + NADH + O2 + Vanillate → Formaldehyde + H2O + NAD+ + 3,4-Dihydroxybenzoate  (cytosol)
   Genes: WP_066469308.1 and WP_066469310.1

4. Protocatechuate 3 4 dioxygenase, EC 1.13.11.3
   O2 + 3,4-Dihydroxybenzoate → 2 H+ + Cis,cis-Butadiene-1,2,4-tricarboxylate  (cytosol)

5. MUCCY kt, EC 5.5.1.2
   H+ + Cis,cis-Butadiene-1,2,4-tricarboxylate → 4-Carboxymuconolactone  (cytosol)

Subsystem: Aromatic Compounds Degradation, B Ketoadipate pathway